CTP biosynthesis via de novo pathway in Acanthamoeba castellanii str. Neff

Class: Pyrimidine metabolism. Proteins placed by automatic annotation (unreviewed entries).

Sub-pathway: CTP from UDP
Step 2 of 2: CTP synthase (glutamine hydrolyzing) (EC 6.3.4.2). Genes: ACA1_069310 (L8HDN2)
  UTP + L-glutamine + ATP + H2O = CTP + L-glutamate + ADP + phosphate + 2 H(+) [RHEA:26426]
